Organism: Phytophthora nicotianae P1569. Proteins placed by automatic annotation (unreviewed entries).

Sub-pathway: isopentenyl diphosphate from (R)-mevalonate
Step 1 of 3: mevalonate kinase (EC 2.7.1.36). Genes: F443_06202 (V9FHC1)
  (R)-mevalonate + ATP = (R)-5-phosphomevalonate + ADP + H(+) [RHEA:17065]

Not placed at a step:
Other members. Genes: F443_16487 (V9EG72)

Pathway: isopentenyl diphosphate biosynthesis via mevalonate pathway (isoprenoid biosynthesis) in Phytophthora nicotianae P1569.
